L-leucine biosynthesis in Nocardioides gansuensis

Class: Amino-acid biosynthesis. Proteins placed by automatic annotation (unreviewed entries).

Sub-pathway: L-leucine from 3-methyl-2-oxobutanoate
Step 1 of 4: 2-isopropylmalate synthase (EC 2.3.3.13). Genes: leuA (DDE18_09260, A0A2T8FCN1)
  3-methyl-2-oxobutanoate + acetyl-CoA + H2O = (2S)-2-isopropylmalate + CoA + H(+) [RHEA:21524]
Step 2 of 4: 3-isopropylmalate dehydratase (EC 4.2.1.33). Genes: leuD (DDE18_09565, A0A2T8FA57), leuC (DDE18_09560, A0A2T8FA99)
  (2R,3S)-3-isopropylmalate = (2S)-2-isopropylmalate [RHEA:32287]
Step 3 of 4: 3-isopropylmalate dehydrogenase (EC 1.1.1.85). Genes: leuB (DDE18_18265, A0A2T8F6U3)
  (2R,3S)-3-isopropylmalate + NAD(+) = 4-methyl-2-oxopentanoate + CO2 + NADH [RHEA:32271]
Step 4 of 4: branched-chain-amino-acid transaminase (EC 2.6.1.42). Genes: DDE18_18270 (A0A2T8F6T8)
  L-isoleucine + 2-oxoglutarate = (S)-3-methyl-2-oxopentanoate + L-glutamate [RHEA:24801]
  L-leucine + 2-oxoglutarate = 4-methyl-2-oxopentanoate + L-glutamate [RHEA:18321]
  L-valine + 2-oxoglutarate = 3-methyl-2-oxobutanoate + L-glutamate [RHEA:24813]
